Fe-Mo cofactor biosynthesis in Chitinophaga agri

Class: Cofactor biosynthesis. Proteins placed by automatic annotation (unreviewed entries).

Other members. Genes: GWR21_30575 (A0A6B9ZMT5)
